EMBL GEMs Algoriphagus marincola DSM 16067: Membrane Metabolism
Organism: Algoriphagus marincola DSM 16067
10 reactions.
The model file names no subsystems; reactions are grouped by the subsystem or pathway that their identifiers have in BiGG, VMH, KEGG or MetaCyc, so a group may be only a fragment of its pathway.

reaction | equation | compartment | EC | gene rule | PMID
FASm220 | 3 H+ + (S)-Methylmalonyl-CoA + 2 NADPH + Arachidic acid => CO2 + CoA + H2O + 2 NADP+ + Methyl behenic acid | cytosol | - | - | -
FASm240 | 3 H+ + (S)-Methylmalonyl-CoA + 2 NADPH + Methyl behenic acid => CO2 + CoA + H2O + 2 NADP+ + Dimethyl lignoceric acid | cytosol | - | - | -
FASm260 | 3 H+ + (S)-Methylmalonyl-CoA + 2 NADPH + Dimethyl lignoceric acid => CO2 + CoA + H2O + 2 NADP+ + Tri-methyl hexacosanoate | cytosol | - | - | -
FASm280 | 3 H+ + (S)-Methylmalonyl-CoA + 2 NADPH + Tri-methyl hexacosanoate => CO2 + CoA + H2O + 2 NADP+ + Tetra-methyl octacosanoate | cytosol | - | - | -
PDIMAS | 2 H+ + 2 Tetra-methyl octacosanoate + Phthiocerol A => 2 H2O + Phthiocerol dimycocerosate A (Mtb) | cytosol | - | - | -
GGLUCT2 | 5 L Glutamyl L alanine => L-Alanine + 5-Oxoproline | cytosol | - | - | -
PREPTHS | 14 H+ + 2 Malonyl-CoA + 2 (S)-Methylmalonyl-CoA + 10 NADPH + Eicosanoyl-ACP (n-C20:0) => 2 CO2 + 4 CoA + 5 H2O + 10 NADP+ + Phthiocerol precursor bound ACP | cytosol | - | - | -
PREPHACPH | H2O + Phthiocerol precursor bound ACP => Acyl carrier protein + H+ + Phthiocerol precursor | cytosol | - | - | -
PHTHDLS | H+ + Phthiocerol precursor => CO2 + Phthiodolone | cytosol | - | - | -
PHTHS | S-Adenosyl-L-methionine + NADPH + Phthiodolone => S-Adenosyl-L-homocysteine + NADP+ + Phthiocerol A | cytosol | - | - | -